Complex: Predicted complex ITGA8-ITGB1-LGALS12-PTPRK
Organism: Homo sapiens
Complex Portal accession: CPX-17924

Components:
- ITGB1 (Integrin beta-1, UniProt P05556)
- ITGA8 (Integrin alpha-8, UniProt P53708)
- PTPRK (Receptor-type tyrosine-protein phosphatase kappa, UniProt Q15262)
- LGALS12 (Galectin-12, UniProt Q96DT0)

hu.MAP: huMAP3_06221.1
Evidence: machine learning method evidence used in automatic assertion (ECO:0008004)